Acylcarnitine (8Z,11Z,14Z)-icosa-8,11,14-trienoylcarnitine (SMP0124372, PW125828)

Organism: Homo sapiens
Category: Metabolic

Summary:
(8Z,11Z,14Z)-icosa-8,11,14-trienoylcarnitine is an acylcarnitine. The general role of acylcarnitines is to transport acyl-groups, organic acids and fatty acids, from the cytoplasm into the mitochondria so that they can be broken down to produce energy. As part of this process, (8Z,11Z,14Z)-icosa-8,11,14-trienoic acid is first transported into the cell via the long-chain fatty acid transport protein 1 (FATP1). Once inside the cell it undergoes a reaction to form an acyl-CoA derivative called (8Z,11Z,14Z)-icosa-8,11,14-trienoyl-CoA. This reaction is facilitated by the long-chain fatty-acid CoA ligase 1 protein, which adds a CoA moiety to appropriate acyl groups. Many acyl-CoA groups will then further react with other zwitterionic compounds such as carnitine (to form acylcarnitines) and amino acids (to form acyl amides). The carnitine needed to form acylcarnitines inside the cell is transported into the cell by the organic cation/carnitine transporter 2. In forming an acylcarnitine derivative, (8Z,11Z,14Z)-icosa-8,11,14-trienoyl-CoA reacts with L-carnitine to form (8Z,11Z,14Z)-icosa-8,11,14-trienoylcarnitine. This reaction is catalyzed by carnitine O-palmitoyltransferase. This enzyme resides in the mitochondrial outer membrane. While this reaction takes place, the (8Z,11Z,14Z)-icosa-8,11,14-trienoylcarnitine is moved into the mitochondrial intermembrane space. Following the reaction, the newly synthesized acylcarnitine is transported into the mitochondrial matrix by a mitochondrial carnitine/acylcarnitine carrier protein found in the mitochondrial inner membrane. Once in the matrix, (8Z,11Z,14Z)-icosa-8,11,14-trienoylcarnitine can react with the carnitine O-palmitoyltransferase 2 enzyme found in the mitochondrial inner membrane to once again form (8Z,11Z,14Z)-icosa-8,11,14-trienoyl-CoA and L-carnitine. (8Z,11Z,14Z)-icosa-8,11,14-trienoyl-CoA then enters into the mitochondrial beta-oxidation pathway to form aceytl-CoA. Acetyl-CoA can go on to enter the TCA cycle, or it can react with L-carnitine to form L-acetylcarnitine in a reaction catalyzed by Carnitine O-acetyltransferase. This reaction can occur in both directions, and L-acetylcarnitine and CoA can react to form acetyl-CoA and L-carnitine in certain circumstances. Finally, acetyl-CoA in the cytosol can be catalyzed by acetyl-CoA carboxylase 1 to form malonyl-CoA, which inhibits the action of carnitine O-palmitoyltransferase 1, thereby preventing (8Z,11Z,14Z)-icosa-8,11,14-trienoylcarnitine from forming and thereby preventing it from being transported into the mitochondria.

Proteins:
Carnitine O-palmitoyltransferase 1, liver isoform (CPT1A, P50416); Long-chain fatty acid transport protein 1 (SLC27A1, Q6PCB7); Mitochondrial carnitine/acylcarnitine carrier protein (SLC25A20, O43772); Long-chain-fatty-acid--CoA ligase 1 (ACSL1, P33121); Acetyl-CoA carboxylase 1 (ACACA, Q13085); Malonyl-CoA decarboxylase, mitochondrial (MLYCD, O95822); Carnitine O-palmitoyltransferase 2, mitochondrial (CPT2, P23786); Carnitine O-acetyltransferase (CRAT, P43155); Transporter

Genes in the diagram:
SLC22A5

Compounds and other labels in the diagram:
Acetyl-CoA; Adenosine monophosphate; Adenosine triphosphate; Biotin; Carbon dioxide; Coenzyme A; Fatty Acids; L-Acetylcarnitine; L-Carnitine; Magnesium; Malonyl-CoA; Manganese; Pyrophosphate

Reactions among these elements:
1. Malonyl-CoA => Acetyl-CoA + Carbon dioxide; catalysed by Malonyl-CoA decarboxylase, mitochondrial (MLYCD)
2. Acetyl-CoA + L-Carnitine <=> L-Acetylcarnitine + Coenzyme A; catalysed by Carnitine O-acetyltransferase (CRAT)
3. L-Acetylcarnitine + L-Carnitine => Acetyl-CoA + Coenzyme A; catalysed by Carnitine O-acetyltransferase (CRAT)
4. Acetyl-CoA => Malonyl-CoA; catalysed by Acetyl-CoA carboxylase 1 (ACACA)

References:
PMID 1607358, PMID 8584017, PMID 14702039, PMID 12189492, PMID 7892212